Thiamine diphosphate biosynthesis in Glutamicibacter uratoxydans

Class: Cofactor biosynthesis. Proteins placed by automatic annotation (unreviewed entries).

Sub-pathway: 4-amino-2-methyl-5-diphosphomethylpyrimidine from 5-amino-1-(5-phospho-D-ribosyl)imidazole
Step 2 of 3: hydroxymethylpyrimidine kinase (EC 2.7.1.49); phosphooxymethylpyrimidine kinase (EC 2.7.4.7). Genes: AUR04nite_29050 (A0A4Y4DRW2)
  4-amino-5-hydroxymethyl-2-methylpyrimidine + ATP = 4-amino-2-methyl-5-(phosphooxymethyl)pyrimidine + ADP + H(+) [RHEA:23096]
  4-amino-2-methyl-5-(phosphooxymethyl)pyrimidine + ATP = 4-amino-2-methyl-5-(diphosphooxymethyl)pyrimidine + ADP [RHEA:19893]

Sub-pathway: 4-methyl-5-(2-phosphoethyl)-thiazole from 5-(2-hydroxyethyl)-4-methylthiazole
Step 1 of 1: hydroxyethylthiazole kinase (EC 2.7.1.50). Genes: thiM (AUR04nite_29070, A0A4Y4DUU6)
  5-(2-hydroxyethyl)-4-methylthiazole + ATP = 4-methyl-5-(2-phosphooxyethyl)-thiazole + ADP + H(+) [RHEA:24212]

Sub-pathway: thiamine phosphate from 4-amino-2-methyl-5-diphosphomethylpyrimidine and 4-methyl-5-(2-phosphoethyl)-thiazole
Step 1 of 1: thiamine phosphate synthase (EC 2.5.1.3). Genes: thiE (AUR04nite_29060, A0A4Y4DU06)
  2-[(2R,5Z)-2-carboxy-4-methylthiazol-5(2H)-ylidene]ethyl phosphate + 4-amino-2-methyl-5-(diphosphooxymethyl)pyrimidine + 2 H(+) = thiamine phosphate + CO2 + diphosphate [RHEA:47844]
  2-(2-carboxy-4-methylthiazol-5-yl)ethyl phosphate + 4-amino-2-methyl-5-(diphosphooxymethyl)pyrimidine + 2 H(+) = thiamine phosphate + CO2 + diphosphate [RHEA:47848]
  4-methyl-5-(2-phosphooxyethyl)-thiazole + 4-amino-2-methyl-5-(diphosphooxymethyl)pyrimidine + H(+) = thiamine phosphate + diphosphate [RHEA:22328]

Sub-pathway: thiamine diphosphate from thiamine phosphate
Step 1 of 1: thiamine-phosphate kinase (EC 2.7.4.16). Genes: thiL (AUR04nite_12780, A0A4Y4DLC7)
  thiamine phosphate + ATP = thiamine diphosphate + ADP [RHEA:15913]

Not placed at a step:
Member: pyridoxal kinase (EC 2.7.1.35). Genes: AUR04nite_18380 (A0A4Y4DMY2)
  pyridoxal + ATP = pyridoxal 5'-phosphate + ADP + H(+) [RHEA:10224]
Member: glycine oxidase (EC 1.4.3.19). Genes: thiO (AUR04nite_33880, A0A4Y4DSH5)
  glycine + O2 + H2O = glyoxylate + H2O2 + NH4(+) [RHEA:11532]
Member: phosphomethylpyrimidine synthase (EC 4.1.99.17). Genes: thiC (AUR04nite_09390, A0A4Y4DLB3)
  5-amino-1-(5-phospho-beta-D-ribosyl)imidazole + S-adenosyl-L-methionine = 4-amino-2-methyl-5-(phosphooxymethyl)pyrimidine + CO + 5'-deoxyadenosine + formate + L-methionine + 3 H(+) [RHEA:24840]
Member: thiazole synthase (EC 2.8.1.10). Genes: thiG (AUR04nite_33860, A0A4Y4DVI8)
  [ThiS sulfur-carrier protein]-C-terminal-Gly-aminoethanethioate + 2-iminoacetate + 1-deoxy-D-xylulose 5-phosphate = [ThiS sulfur-carrier protein]-C-terminal Gly-Gly + 2-[(2R,5Z)-2-carboxy-4-methylthiazol-5(2H)-ylidene]ethyl phosphate + 2 H2O + H(+) [RHEA:26297]
